Glycerolipid metabolism in Rynchops niger

Class: Lipid metabolism. Proteins placed by automatic annotation (unreviewed entries).

Member: diacylglycerol kinase (ATP) (EC 2.7.1.107). Genes: Dgkh (RYNNIG_R04047, A0A7L1JR99), Dgkd (RYNNIG_R09074, A0A7L1JTZ1)
  a 1,2-diacyl-sn-glycerol + ATP = a 1,2-diacyl-sn-glycero-3-phosphate + ADP + H(+) [RHEA:10272]
  1,2-di-(9Z-octadecenoyl)-sn-glycerol + ATP = 1,2-di-(9Z-octadecenoyl)-sn-glycero-3-phosphate + ADP + H(+) [RHEA:40327]
Member: diacylglycerol kinase (ATP) (EC 2.7.1.107); acylglycerol kinase (EC 2.7.1.94); ceramide kinase (EC 2.7.1.138). Genes: Agk (RYNNIG_R10836, A0A7L1K783)
  a 1,2-diacyl-sn-glycerol + ATP = a 1,2-diacyl-sn-glycero-3-phosphate + ADP + H(+) [RHEA:10272]
  1,2-di-(9Z-octadecenoyl)-sn-glycerol + ATP = 1,2-di-(9Z-octadecenoyl)-sn-glycero-3-phosphate + ADP + H(+) [RHEA:40327]
  a 1-acyl-sn-glycerol + ATP = a 1-acyl-sn-glycero-3-phosphate + ADP + H(+) [RHEA:33747]
  1-(5Z,8Z,11Z,14Z-eicosatetraenoyl)-sn-glycerol + ATP = 1-(5Z,8Z,11Z,14Z-eicosatetraenoyl)-sn-glycero-3-phosphate + ADP + H(+) [RHEA:43328]
  a monoacylglycerol + ATP = a monoacyl-sn-glycero-3-phosphate + ADP + H(+) [RHEA:19293]
  1-(9Z-octadecenoyl)-sn-glycerol + ATP = 1-(9Z-octadecenoyl)-sn-glycero-3-phosphate + ADP + H(+) [RHEA:41079]
  an N-acylsphing-4-enine + ATP = an N-acylsphing-4-enine 1-phosphate + ADP + H(+) [RHEA:17929]
  a 2-acylglycerol + ATP = a 2-acyl-sn-glycerol 3-phosphate + ADP + H(+) [RHEA:39847]
  1-hexadecanoyl-sn-glycerol + ATP = 1-hexadecanoyl-sn-glycero-3-phosphate + ADP + H(+) [RHEA:43308]
  N-(hexanoyl)sphing-4-enine + ATP = N-hexanoylsphing-4-enine 1-phosphate + ADP + H(+) [RHEA:43312]
  2-(5Z,8Z,11Z,14Z-eicosatetraenoyl)-glycerol + ATP = 2-(5Z,8Z,11Z,14Z-eicosatetraenoyl)-sn-glycero-3-phosphate + ADP + H(+) [RHEA:43316]
Member: diacylglycerol kinase (ATP) (EC 2.7.1.107). Genes: Dgki (RYNNIG_R10835, A0A7L1K7H2)
  a 1,2-diacyl-sn-glycerol + ATP = a 1,2-diacyl-sn-glycero-3-phosphate + ADP + H(+) [RHEA:10272]
  1,2-di-(9Z-octadecenoyl)-sn-glycerol + ATP = 1,2-di-(9Z-octadecenoyl)-sn-glycero-3-phosphate + ADP + H(+) [RHEA:40327]
  1-octadecanoyl-2-(5Z,8Z,11Z,14Z-eicosatetraenoyl)-sn-glycerol + ATP = 1-octadecanoyl-2-(5Z,8Z,11Z,14Z-eicosatetraenoyl)-sn-glycero-3-phosphate + ADP + H(+) [RHEA:40323]
Member: diacylglycerol kinase (ATP) (EC 2.7.1.107). Genes: Dgkb_0 (RYNNIG_R00205, A0A7L1JVD9), Dgkb_1 (RYNNIG_R07176, A0A7L1KDM0)
  a 1,2-diacyl-sn-glycerol + ATP = a 1,2-diacyl-sn-glycero-3-phosphate + ADP + H(+) [RHEA:10272]
  1,2-di-(9Z-octadecenoyl)-sn-glycerol + ATP = 1,2-di-(9Z-octadecenoyl)-sn-glycero-3-phosphate + ADP + H(+) [RHEA:40327]
  1-octadecanoyl-2-(5Z,8Z,11Z,14Z-eicosatetraenoyl)-sn-glycerol + ATP = 1-octadecanoyl-2-(5Z,8Z,11Z,14Z-eicosatetraenoyl)-sn-glycero-3-phosphate + ADP + H(+) [RHEA:40323]
  1,2-didecanoyl-sn-glycerol + ATP = 1,2-didecanoyl-sn-glycero-3-phosphate + ADP + H(+) [RHEA:43428]
Member: diacylglycerol kinase (ATP) (EC 2.7.1.107). Genes: Dgke (RYNNIG_R02305, A0A7L1KHC3)
  a 1,2-diacyl-sn-glycerol + ATP = a 1,2-diacyl-sn-glycero-3-phosphate + ADP + H(+) [RHEA:10272]
  1,2-di-(9Z-octadecenoyl)-sn-glycerol + ATP = 1,2-di-(9Z-octadecenoyl)-sn-glycero-3-phosphate + ADP + H(+) [RHEA:40327]
  1-octadecanoyl-2-(9Z,12Z)-octadecadienoyl-sn-glycerol + ATP = 1-octadecanoyl-2-(9Z,12Z-octadecadienoyl)-sn-glycero-3-phosphate + ADP + H(+) [RHEA:40339]
  1,2-di-(5Z,8Z,11Z,14Z)-eicosatetraenoyl-sn-glycerol + ATP = 1,2-di-(5Z,8Z,11Z,14Z)-eicosatetraenoyl-sn-glycero-3-phosphate + ADP + H(+) [RHEA:40351]
  1-eicosanoyl-2-(5Z,8Z,11Z,14Z)-eicosatetraenoyl-sn-glycerol + ATP = 1-eicosanoyl-2-(5Z,8Z,11Z,14Z)-eicosatetraenoyl-sn-glycero-3-phosphate + ADP + H(+) [RHEA:40331]
  1-hexadecanoyl-2-(5Z,8Z,11Z,14Z-eicosatetraenoyl)-sn-glycerol + ATP = 1-hexadecanoyl-2-(5Z,8Z,11Z,14Z-eicosatetraenoyl)-sn-glycero-3-phosphate + ADP + H(+) [RHEA:40335]
  1,2-di-(9Z,12Z-octadecadienoyl)-sn-glycerol + ATP = 1,2-di-(9Z,12Z-octadecadienoyl)-sn-glycero-3-phosphate + ADP + H(+) [RHEA:40355]
Member: diacylglycerol kinase (ATP) (EC 2.7.1.107); alkylglycerol kinase (EC 2.7.1.93). Genes: Dgkq (RYNNIG_R10237, A0A7L1KDU3)
  1,2-di-(9Z-octadecenoyl)-sn-glycerol + ATP = 1,2-di-(9Z-octadecenoyl)-sn-glycero-3-phosphate + ADP + H(+) [RHEA:40327]
  a 1,2-diacyl-sn-glycerol + ATP = a 1,2-diacyl-sn-glycero-3-phosphate + ADP + H(+) [RHEA:10272]
  1-octadecanoyl-2-(5Z,8Z,11Z,14Z-eicosatetraenoyl)-sn-glycerol + ATP = 1-octadecanoyl-2-(5Z,8Z,11Z,14Z-eicosatetraenoyl)-sn-glycero-3-phosphate + ADP + H(+) [RHEA:40323]
  1-O-hexadecyl-sn-glycerol + ATP = 1-O-hexadecyl-sn-glycero-3-phosphate + ADP + H(+) [RHEA:41672]
  1-O-hexadecyl-2-acetyl-sn-glycerol + ATP = 1-O-hexadecyl-2-acetyl-sn-glycero-3-phosphate + ADP + H(+) [RHEA:41676]
  a 1-O-alkyl-sn-glycerol + ATP = a 1-O-alkyl-sn-glycero-3-phosphate + ADP + H(+) [RHEA:16937]
  1-O-alkyl-2-acyl-sn-glycerol + ATP = 1-O-alkyl-2-acyl-sn-glycero-3-phosphate + ADP + H(+) [RHEA:44072]
Member: diacylglycerol kinase (ATP) (EC 2.7.1.107); alkylglycerol kinase (EC 2.7.1.93). Genes: Dgkz (RYNNIG_R06049, A0A7L1JSS7)
  1,2-di-(9Z-octadecenoyl)-sn-glycerol + ATP = 1,2-di-(9Z-octadecenoyl)-sn-glycero-3-phosphate + ADP + H(+) [RHEA:40327]
  a 1,2-diacyl-sn-glycerol + ATP = a 1,2-diacyl-sn-glycero-3-phosphate + ADP + H(+) [RHEA:10272]
  1-octadecanoyl-2-(5Z,8Z,11Z,14Z-eicosatetraenoyl)-sn-glycerol + ATP = 1-octadecanoyl-2-(5Z,8Z,11Z,14Z-eicosatetraenoyl)-sn-glycero-3-phosphate + ADP + H(+) [RHEA:40323]
  1,2-didecanoyl-sn-glycerol + ATP = 1,2-didecanoyl-sn-glycero-3-phosphate + ADP + H(+) [RHEA:43428]
  1-O-hexadecyl-sn-glycerol + ATP = 1-O-hexadecyl-sn-glycero-3-phosphate + ADP + H(+) [RHEA:41672]
  a 1-O-alkyl-sn-glycerol + ATP = a 1-O-alkyl-sn-glycero-3-phosphate + ADP + H(+) [RHEA:16937]
  1-O-alkyl-2-acyl-sn-glycerol + ATP = 1-O-alkyl-2-acyl-sn-glycero-3-phosphate + ADP + H(+) [RHEA:44072]
  1-O-hexadecyl-2-acetyl-sn-glycerol + ATP = 1-O-hexadecyl-2-acetyl-sn-glycero-3-phosphate + ADP + H(+) [RHEA:41676]
  1-O-hexadecyl-2-(9Z-octadecenoyl)-sn-glycerol + ATP = 1-O-hexadecyl-2-(9Z-octadecenoyl)-sn-glycero-3-phosphate + ADP + H(+) [RHEA:40407]
  1-O-hexadecyl-2-(5Z,8Z,11Z,14Z-eicosatetraenoyl)-sn-glycerol + ATP = 1-O-hexadecyl-2-(5Z,8Z,11Z,14Z-eicosatetraenoyl)-sn-glycero-3-phosphate + ADP + H(+) [RHEA:40403]
  1-hexadecanoyl-2-(9Z-octadecenoyl)-sn-glycerol + ATP = 1-hexadecanoyl-2-(9Z-octadecenoyl)-sn-glycero-3-phosphate + ADP + H(+) [RHEA:43416]
  1-hexadecanoyl-2-(5Z,8Z,11Z,14Z-eicosatetraenoyl)-sn-glycerol + ATP = 1-hexadecanoyl-2-(5Z,8Z,11Z,14Z-eicosatetraenoyl)-sn-glycero-3-phosphate + ADP + H(+) [RHEA:40335]
  1,2-di-(5Z,8Z,11Z,14Z)-eicosatetraenoyl-sn-glycerol + ATP = 1,2-di-(5Z,8Z,11Z,14Z)-eicosatetraenoyl-sn-glycero-3-phosphate + ADP + H(+) [RHEA:40351]
  1-eicosanoyl-2-(5Z,8Z,11Z,14Z)-eicosatetraenoyl-sn-glycerol + ATP = 1-eicosanoyl-2-(5Z,8Z,11Z,14Z)-eicosatetraenoyl-sn-glycero-3-phosphate + ADP + H(+) [RHEA:40331]
  1-octadecanoyl-2-(9Z-octadecenoyl)-sn-glycerol + ATP = 1-octadecanoyl-2-(9Z-octadecenoyl)-sn-glycero-3-phosphate + ADP + H(+) [RHEA:43424]
  1-(9Z-octadecenoyl)-2-hexadecanoyl-sn-glycerol + ATP = 1-(9Z)-octadecenoyl-2-hexadecanoyl-sn-glycero-3-phosphate + ADP + H(+) [RHEA:43420]
  1-octadecanoyl-2-(4Z,7Z,10Z,13Z,16Z,19Z-docosahexaenoyl)-sn-glycerol + ATP = 1-octadecanoyl-2-(4Z,7Z,10Z,13Z,16Z,19Z-docosahexaenoyl)-sn-glycero-3-phosphate + ADP + H(+) [RHEA:40359]
  1,2-ditetradecanoyl-sn-glycerol + ATP = 1,2-ditetradecanoyl-sn-glycero-3-phosphate + ADP + H(+) [RHEA:43444]
